CMP-3-deoxy-D-manno-octulosonate biosynthesis in Acinetobacter suaedae

Class: Nucleotide-sugar biosynthesis. Proteins placed by automatic annotation (unreviewed entries).

Sub-pathway: CMP-3-deoxy-D-manno-octulosonate from 3-deoxy-D-manno-octulosonate and CTP
Step 1 of 1: 3-deoxy-manno-octulosonate cytidylyltransferase (EC 2.7.7.38). Genes: kdsB (F2A31_07120, A0A5P1URZ7)
  3-deoxy-alpha-D-manno-oct-2-ulosonate + CTP = CMP-3-deoxy-beta-D-manno-octulosonate + diphosphate [RHEA:23448]
